Organism: Arachis duranensis

Inferred computationally, by protein orthology, from the curated rice pathway; names of forms and residue numbers follow that pathway's proteins.

Steps (the source gives no order; links and order are inferred where one step's product is used by another):

Reaction 1: Expression of CRL6
Outputs: Aradu.33XI8
Takes place in: nucleoplasm
Leads to: step 2

Reaction 2: Expression of IAA6
Outputs: Homologues of OsIAA18 - Auxin-responsive Aux/IAA gene family member (LOC_OS05G44810)
Takes place in: nucleoplasm
Activators (+): Aradu.33XI8
Where:
  Homologues of OsIAA18 - Auxin-responsive Aux/IAA gene family member (LOC_OS05G44810) = any of Aradu.ANI3L, Aradu.9L9XR

Reaction 3: Expression of FSM
Outputs: Aradu.D2JYY
Takes place in: nucleoplasm

Members (4): Aradu.33XI8, Aradu.9L9XR, Aradu.ANI3L, Aradu.D2JYY

Name of the pathway: Crown root development
Plant Reactome R-ADU-9030680

Part of: Root structure development